Organism: Prochlorococcus marinus sub marinus CCMP1375 SS120, genome GCF_000007925.1 (Cyanobacteriota); 10 of 16 orthologous groups of one pathway present.

- RsmA, 16S rRNA A1518 and A1519 N6-dimethyltransferase RsmA/KsgA/DIM1 (COG0030; EC 2.1.1.182): PRO_RS03770 (WP_011124915.1, 279 aa)
- RsmB, 16S rRNA C967 or C1407 C5-methylase, RsmB/RsmF family (COG0144; EC 2.1.1.176): PRO_RS02165 (WP_011124577.1, 438 aa)
- RsmD, 16S rRNA G966 N2-methylase RsmD (COG0742; EC 2.1.1.171): PRO_RS05630 (WP_011125293.1, 200 aa)
- RsmE, 16S rRNA U1498 N3-methylase RsmE (COG1385; EC 2.1.1.193): PRO_RS05045 (WP_011125176.1, 254 aa)
- RsmG, 16S rRNA G527 N7-methylase RsmG (COG0357; EC 2.1.1.170): PRO_RS07975 (WP_011125779.1, 253 aa)
- RmsH, 16S rRNA C1402 N4-methylase RsmH (COG0275; EC 2.1.1.199): PRO_RS00985 (WP_011124351.1, 305 aa)
- RsmI, 16S rRNA C1402 (ribose-2'-O) methylase RsmI (COG0313; EC 2.1.1.198): PRO_RS06430 (WP_225866376.1, 306 aa)
- RimM, 16S rRNA maturation factor RimM (COG0806): PRO_RS08680 (WP_011125913.1, 176 aa)
- RsuA, 16S rRNA U516 or 23S rRNA U2605 pseudouridylate synthase RsuA (COG1187; EC 5.4.99.19): PRO_RS05490 (WP_164923288.1, 238 aa)
- YbeY, 16S rRNA maturation RNase YbeY (COG0319): PRO_RS01040 (WP_011124362.1, 195 aa)
Not found in this genome: RsmC (COG2813), IMP4 (COG2136), Nop10 (COG2260), Tsr3 (COG2042), GAR1 (COG3277), RlmE (COG0293)

Pathway or system: 16S rRNA modification.
